Peptidoglycan biosynthesis in Candidatus Frankia alpina

Class: Cell wall biogenesis. Proteins placed by automatic annotation (unreviewed entries).

Member: D-alanine--D-alanine ligase (EC 6.3.2.4). Genes: ddl (E7Y31_00040, A0A4S5EVX9)
  2 D-alanine + ATP = D-alanyl-D-alanine + ADP + phosphate + H(+) [RHEA:11224]
Member: glutamate racemase (EC 5.1.1.3). Genes: murI (E7Y31_14580, A0A4S5EKC4)
  L-glutamate = D-glutamate [RHEA:12813]
Member: UDP-N-acetylglucosamine 1-carboxyvinyltransferase (EC 2.5.1.7). Genes: murA (E7Y31_01215, A0A4S5EUD5)
  phosphoenolpyruvate + UDP-N-acetyl-alpha-D-glucosamine = UDP-N-acetyl-3-O-(1-carboxyvinyl)-alpha-D-glucosamine + phosphate [RHEA:18681]
Member: UDP-N-acetylmuramoyl-L-alanyl-D-glutamate--2,6-diaminopimelate ligase (EC 6.3.2.13). Genes: murE (E7Y31_10855, A0A4S5EQH5)
  UDP-N-acetyl-alpha-D-muramoyl-L-alanyl-D-glutamate + meso-2,6-diaminopimelate + ATP = UDP-N-acetyl-alpha-D-muramoyl-L-alanyl-gamma-D-glutamyl-meso-2,6-diaminopimelate + ADP + phosphate + H(+) [RHEA:23676]
Member: phospho-N-acetylmuramoyl-pentapeptide-transferase (EC 2.7.8.13). Genes: mraY (E7Y31_21360, A0A4S5C4G3)
  UDP-N-acetyl-alpha-D-muramoyl-L-alanyl-gamma-D-glutamyl-meso-2,6-diaminopimeloyl-D-alanyl-D-alanine + di-trans,octa-cis-undecaprenyl phosphate = di-trans,octa-cis-undecaprenyl diphospho-N-acetyl-alpha-D-muramoyl-L-alanyl-D-glutamyl-meso-2,6-diaminopimeloyl-D-alanyl-D-alanine + UMP [RHEA:28386]
Member: undecaprenyldiphospho-muramoylpentapeptide beta-N-acetylglucosaminyltransferase (EC 2.4.1.227). Genes: murG (E7Y31_15465, A0A4V3Z6U4)
  di-trans,octa-cis-undecaprenyl diphospho-N-acetyl-alpha-D-muramoyl-L-alanyl-D-glutamyl-meso-2,6-diaminopimeloyl-D-alanyl-D-alanine + UDP-N-acetyl-alpha-D-glucosamine = di-trans,octa-cis-undecaprenyl diphospho-[N-acetyl-alpha-D-glucosaminyl-(1->4)]-N-acetyl-alpha-D-muramoyl-L-alanyl-D-glutamyl-meso-2,6-diaminopimeloyl-D-alanyl-D-alanine + UDP + H(+) [RHEA:31227]
Member: lipid II isoglutaminyl synthase (glutamine-hydrolyzing) (EC 6.3.5.13); glutaminase (EC 3.5.1.2). Genes: gatD (E7Y31_13080, A0A4S5EP89)
  beta-D-GlcNAc-(1->4)-Mur2Ac(oyl-L-Ala-gamma-D-Glu-L-Lys-D-Ala-D-Ala)-di-trans,octa-cis-undecaprenyl diphosphate + L-glutamine + ATP + H2O = beta-D-GlcNAc-(1->4)-Mur2Ac(oyl-L-Ala-D-isoglutaminyl-L-Lys-D-Ala-D-Ala)-di-trans,octa-cis-undecaprenyl diphosphate + L-glutamate + ADP + phosphate + H(+) [RHEA:57928]
  L-glutamine + H2O = L-glutamate + NH4(+) [RHEA:15889]
Member: lipid II isoglutaminyl synthase (glutamine-hydrolyzing) (EC 6.3.5.13). Genes: murT (E7Y31_13075, A0A4S5EP84)
  beta-D-GlcNAc-(1->4)-Mur2Ac(oyl-L-Ala-gamma-D-Glu-L-Lys-D-Ala-D-Ala)-di-trans,octa-cis-undecaprenyl diphosphate + L-glutamine + ATP + H2O = beta-D-GlcNAc-(1->4)-Mur2Ac(oyl-L-Ala-D-isoglutaminyl-L-Lys-D-Ala-D-Ala)-di-trans,octa-cis-undecaprenyl diphosphate + L-glutamate + ADP + phosphate + H(+) [RHEA:57928]
  beta-D-GlcNAc-(1->4)-Mur2Ac(oyl-L-Ala-gamma-D-Glu-L-Lys-D-Ala-D-Ala)-di-trans,octa-cis-undecaprenyl diphosphate + ATP = beta-D-GlcNAc-(1->4)-Mur2Ac(oyl-L-Ala-gamma-D-O-P-Glu-L-Lys-D-Ala-D-Ala)-di-trans,octa-cis-undecaprenyl diphosphate + ADP [RHEA:59488]
  beta-D-GlcNAc-(1->4)-Mur2Ac(oyl-L-Ala-gamma-D-O-P-Glu-L-Lys-D-Ala-D-Ala)-di-trans,octa-cis-undecaprenyl diphosphate + NH4(+) = beta-D-GlcNAc-(1->4)-Mur2Ac(oyl-L-Ala-D-isoglutaminyl-L-Lys-D-Ala-D-Ala)-di-trans,octa-cis-undecaprenyl diphosphate + phosphate + H(+) [RHEA:57932]
Other members. Genes: E7Y31_21590 (A0A4S5C0K6), E7Y31_15070 (A0A4S5EIF0), E7Y31_09050 (A0A4S5ERT6), murJ (E7Y31_03900, A0A4S5ET85)
